Urate degradation in Cyanistes caeruleus

Class: Purine metabolism. Proteins placed by automatic annotation (unreviewed entries).

Sub-pathway: (S)-allantoin from urate
Step 1 of 3: factor independent urate hydroxylase (EC 1.7.3.3). Genes: LOC111932859 (A0A8C0U804)
  urate + O2 + H2O = 5-hydroxyisourate + H2O2 [RHEA:21368]
